Organism: Flavobacterium noncentrifugens. Proteins placed by automatic annotation (unreviewed entries).

Member: UDP-3-O-(3-hydroxymyristoyl)glucosamine N-acyltransferase (EC 2.3.1.191). Genes: lpxD (SAMN04487935_2826, A0A1G9A0K7), lpxD (SAMN04487935_2867, A0A1G9A4J3)
  a UDP-3-O-[(3R)-3-hydroxyacyl]-alpha-D-glucosamine + a (3R)-hydroxyacyl-[ACP] = a UDP-2-N,3-O-bis[(3R)-3-hydroxyacyl]-alpha-D-glucosamine + holo-[ACP] + H(+) [RHEA:53836]

Pathway: LPS lipid A biosynthesis (bacterial outer membrane biogenesis) in Flavobacterium noncentrifugens.
